Pathway: Glycosphingolipid biosynthesis - globo and isoglobo series - Gadus morhua (Atlantic cod)
KEGG pathway gmh00603
Organism: Gadus morhua (Atlantic cod) (Eukaryotes > Animals > Fishes > other Teleostei)
Derived from the reference map by orthology, which does not show that the pathway is active here.
Class: Metabolism > Glycan biosynthesis and metabolism

[Reactions]
- Globotriaosylceramide => Lactosylceramide. H2O + Globotriaosylceramide <=> D-Galactose + Lactosylceramide (R05961, EC 3.2.1.22). Catalysed by alpha-galactosidase: gla (115552107).
- Globoside => Globotriaosylceramide. H2O + Globoside <=> N-Acetyl-D-galactosamine + Globotriaosylceramide (R05963, EC 3.2.1.52). Catalysed by hexosaminidase: hexb (115541523), 115541524, 115541527, hexa (115550804).
- (Gal)4 (GalNAc)1 (Glc)1 (GlcNAc)1 (Cer)1 => (Gal)4 (GalNAc)1 (Glc)1 (GlcNAc)1 (LFuc)1 (Cer)1. GDP-L-fucose + G00103 <=> GDP + G00104 (R05904, EC 2.4.1.152). Catalysed by 4-galactosyl-N-acetylglucosaminide 3-alpha-L-fucosyltransferase: 115542151.
- Galactosylgloboside => Monosialylgalactosylgloboside. CMP-N-acetylneuraminate + Galactosylgloboside <=> CMP + Monosialylgalactosylgloboside (R05967, EC 2.4.3.2). Catalysed by beta-galactoside alpha-2,3-sialyltransferase (sialyltransferase 4A): 115535967; beta-galactoside alpha-2,3-sialyltransferase (sialyltransferase 4B): st3gal2 (115550814).
- Monosialylgalactosylgloboside => V3(NeuAc)2-Gb5Cer. Monosialylgalactosylgloboside + CMP-N-acetylneuraminate <=> V3(NeuAc)2-Gb5Cer + CMP (R13175, EC 2.4.3.8). Catalysed by alpha-N-acetylneuraminate alpha-2,8-sialyltransferase (sialyltransferase 8A): st8sia1 (115532215).
- Forssman antigen => Globoside. H2O + Forssman antigen <=> N-Acetyl-D-galactosamine + Globoside (R05966, EC 3.2.1.49). Catalysed by alpha-N-acetylgalactosaminidase: 115553883.
